Organism: Campylobacter massiliensis. Proteins placed by automatic annotation (unreviewed entries).

Sub-pathway: GMP from XMP (L-Gln route)
Step 1 of 1: GMP synthase (glutamine-hydrolyzing) (EC 6.3.5.2). Genes: guaA (H7R39_00970, A0A842J9Q8)
  XMP + L-glutamine + ATP + H2O = GMP + L-glutamate + AMP + diphosphate + 2 H(+) [RHEA:11680]

Pathway: GMP biosynthesis (purine metabolism) in Campylobacter massiliensis.
